Staphylococcus pseudintermedius VB88
====================================

Carbohydrate-active enzymes of this genome, by CAZy family (locus or protein name [GenBank protein]).
Taxonomy ID: 283734
Lineage: cellular organisms; Bacteria; Bacillati; Bacillota; Bacilli; Caryophanales; Staphylococcaceae; Staphylococcus; Staphylococcus intermedius group
Glycoside Hydrolases (GH) in 18 proteins; GlycosylTransferases (GT) in 22 proteins; Carbohydrate Esterases (CE) in 2 proteins; Carbohydrate-Binding Modules (CBM) in 4 proteins

GH1 (2): DNH96_07650 [QDX53741.1]; DNH96_04825 (LacG) [QDX52210.1]
GH2 (1): DNH96_06810 [QDX52587.1]
GH4 (1): DNH96_08460 [QDX52896.1]
GH13 (2): DNH96_08785 (TreC) [QDX52951.1]; DNH96_07470 [QDX52713.1]
GH20 (1): DNH96_07245 [QDX52674.1]
GH23 (1): DNH96_09505 [QDX53070.1]
GH32 (1): DNH96_04010 [QDX52069.1]
GH33 (1): DNH96_11740 [QDX53490.1]
GH73 (5): DNH96_02650 [QDX51853.1]; DNH96_06570 [QDX52539.1]; DNH96_11955 [QDX53530.1]; DNH96_05360 [QDX52312.1]; DNH96_11275 [QDX53400.1]
GH101 (1): DNH96_07375 [QDX52697.1]
GHnc (1): DNH96_06345 [QDX52497.1]
GT2 (5): DNH96_07225 (PgaC) [QDX52670.1]; DNH96_06525 [QDX52530.1]; DNH96_11990 [QDX53536.1]; DNH96_10385 [QDX53235.1]; DNH96_06515 [QDX52528.1]
GT4 (6): DNH96_01100 (BshA) [QDX51554.1]; DNH96_07040 (GtfA) [QDX52633.1]; DNH96_12005 [QDX53539.1]; DNH96_05775 [QDX52390.1]; DNH96_12020 [QDX53542.1]; DNH96_10530 (GtfA) [QDX53263.1]
GT8 (2): DNH96_07035 (GtfB) [QDX52632.1]; DNH96_10535 (GtfB) [QDX53264.1]
GT26 (1): DNH96_10020 [QDX53168.1]
GT28 (2): DNH96_00940 [QDX51523.1]; DNH96_11785 [QDX53499.1]
GT51 (3): DNH96_03605 [QDX51994.1]; DNH96_02450 [QDX51814.1]; DNH96_01060 [QDX51546.1]
GT119 (2): DNH96_04240 [QDX52107.1]; DNH96_12390 [QDX53610.1]
GTnc (1): DNH96_10340 [QDX53228.1]
CE4 (1): DNH96_07235 (IcaB) [QDX52672.1]
CE9 (1): DNH96_07325 (NagA) [QDX52688.1]
CBM40+GH33 (1): DNH96_12725 [QDX53671.1]
CBM50 (1): DNH96_01200 (EbpS) [QDX51573.1]
CBM50+CBM50 (1): DNH96_10170 [QDX53197.1]
CBM50+CBM50+CBM50 (1): DNH96_08570 [QDX52915.1]